Target: PTBP3
Organism: Homo sapiens
Evidence: text mining, prediction, high-throughput screens or automatic expansion of pathway diagrams; not curated as such by hand
Identifier: O95758
Protein name: Polypyrimidine tract-binding protein 3

Text-mined or predicted regulation:
1. Transcription factors without a cited paper, each regulates transcription of PTBP3: ARID2, ETV1, HBP1, ZNF197 [ReMap, DoRothEA confidence D]; CEBPA, CTCF, E2F1, E2F4, EGR1, FOS, FOXA1, FOXP1, GATA2, GATA3, HNF4A, STAT1, TAL1, TFAP2C, TP53 [PAZAR, DoRothEA confidence D]; ETS1, RUNX1 [ARACNe-GTEx, PAZAR, DoRothEA confidence D]; TFDP1 [ARACNe-GTEx, ReMap, DoRothEA confidence C]